Glycine cleavage in Terrihabitans soli IZ6

Genome GCF_014191545.1 (Alphaproteobacteria); 2 of 5 orthologous groups present.

- GcvT, Glycine cleavage system protein T (aminomethyltransferase) (COG0404; EC 2.1.2.10): IZ6_RS05135 (WP_222876926.1, 1005 aa), IZ6_RS15250 (WP_222875883.1, 985 aa)
- Lpd, Dihydrolipoyl dehydrogenase (COG1249; EC 1.8.1.4): IZ6_RS00860 (WP_222876146.1, 467 aa), IZ6_RS05630 (WP_222877020.1, 462 aa), IZ6_RS08880 (WP_222874713.1, 479 aa), IZ6_RS14280 (WP_222875708.1, 484 aa)
Not found in this genome: GcvP1 (COG0403), GcvP2 (COG1003), GcvH (COG0509)
